Pathway: Cationic antimicrobial peptide (CAMP) resistance - Bacillus siamensis
KEGG pathway bsia01503
Organism: Bacillus siamensis (Prokaryotes > Bacteria > Bacilli > Bacillus)
Derived from the reference map by orthology, which does not show that the pathway is active here.
Class: Human Diseases > Drug resistance: antimicrobial

## Interactions and regulation (reference wiring, genes placed by orthology)
  Key: -> activation, -| inhibition, => induced expression, =| repressed expression, --- binding, -+- dissociation, ..> indirect effect, -/- lost interaction, ... state change.
  dltD --- dltB
  CWD84_01295 [dltC] --- D-Alanine

## Genes
  CWD84_02670: N-acetylmuramoyl-L-alanine amidase [K01448; EC 3.5.1.28]
  CWD84_05930: N-acetylmuramoyl-L-alanine amidase [K01448; EC 3.5.1.28]
  CWD84_07130: N-acetylmuramoyl-L-alanine amidase [K01448; EC 3.5.1.28]
  CWD84_09715: N-acetylmuramoyl-L-alanine amidase [K01448; EC 3.5.1.28]
  CWD84_12565: N-acetylmuramoyl-L-alanine amidase [K01448; EC 3.5.1.28]
  cwlD (CWD84_21050): N-acetylmuramoyl-L-alanine amidase CwlD [K01448; EC 3.5.1.28]
  CWD84_04060: serine protease [K04771; EC 3.4.21.107]
  CWD84_14880: serine protease [K04771; EC 3.4.21.107]
  dltA (CWD84_01305): D-alanine--poly(phosphoribitol) ligase subunit 1 [K03367; EC 6.1.1.13]
  dltB (CWD84_01300): D-alanyl-lipoteichoic acid biosynthesis protein DltB [K03739]
  CWD84_01295: D-alanine--poly(phosphoribitol) ligase subunit 2 [K14188; EC 6.1.1.13]
  dltD (CWD84_01290): D-alanyl-lipoteichoic acid biosynthesis protein DltD [K03740]
  CWD84_17810: phosphatidylglycerol lysyltransferase [K14205; EC 2.3.2.3]
